# Protein homeostasis > ubiquitin-proteasome system > ubiquitin-fold protein deconjugation > ubiquitin deconjugation

Organism: Eragrostis curvula
Source: MapMan bin assignment (PLAZA 5.0)

Protein homeostasis > ubiquitin-proteasome system > ubiquitin-fold protein deconjugation > ubiquitin deconjugation > UBP deubiquitinase activities (31):
EJB05_00264, EJB05_01604, EJB05_07733, EJB05_07747, EJB05_10241, EJB05_10715, EJB05_14944, EJB05_14957, EJB05_15031, EJB05_15901, EJB05_15929, EJB05_16834, EJB05_19421, EJB05_21144, EJB05_22854, EJB05_25030, EJB05_27399, EJB05_27992, EJB05_37819, EJB05_37987, EJB05_38690, EJB05_39890, EJB05_39910, EJB05_41792, EJB05_42231,
EJB05_43369, EJB05_45920, EJB05_48094, EJB05_48675, EJB05_50566, EJB05_56733

Protein homeostasis > ubiquitin-proteasome system > ubiquitin-fold protein deconjugation > ubiquitin deconjugation > OTU deubiquitinase activities (21):
EJB05_24497, EJB05_38167, EJB05_46809, EJB05_07240, EJB05_48004, EJB05_52763, EJB05_53475, EJB05_41880, EJB05_38101, EJB05_41884, EJB05_03698, EJB05_19183, EJB05_18064, EJB05_21862, EJB05_54426, EJB05_24427, EJB05_48384, EJB05_03931, EJB05_40082, EJB05_47990, EJB05_38196

Protein homeostasis > ubiquitin-proteasome system > ubiquitin-fold protein deconjugation > ubiquitin deconjugation > UCH deubiquitinase activities (6):
EJB05_01689, EJB05_10747, EJB05_19168, EJB05_20531, EJB05_40062, EJB05_47600

Identifier: 19.2.3.1
Parent bin: Protein homeostasis > ubiquitin-proteasome system > ubiquitin-fold protein deconjugation
Child terms with annotated genes: Protein homeostasis > ubiquitin-proteasome system > ubiquitin-fold protein deconjugation > ubiquitin deconjugation > UBP deubiquitinase activities (31); Protein homeostasis > ubiquitin-proteasome system > ubiquitin-fold protein deconjugation > ubiquitin deconjugation > OTU deubiquitinase activities (21); Protein homeostasis > ubiquitin-proteasome system > ubiquitin-fold protein deconjugation > ubiquitin deconjugation > UCH deubiquitinase activities (6)
